CTP biosynthesis via de novo pathway in Mucor saturninus

Class: Pyrimidine metabolism. Proteins placed by automatic annotation (unreviewed entries).

Sub-pathway: CTP from UDP
Step 2 of 2: CTP synthase (glutamine hydrolyzing) (EC 6.3.4.2). Genes: INT47_006660 (A0A8H7QRU4), INT47_003385 (A0A8H7RGA1)
  UTP + L-glutamine + ATP + H2O = CTP + L-glutamate + ADP + phosphate + 2 H(+) [RHEA:26426]
